Organism: Corchorus capsularis

Inferred computationally, by protein orthology, from the curated rice pathway; names of forms and residue numbers follow that pathway's proteins.

Steps (the source gives no order):

Step 1. eriodictyol+O2+alpha-ketoglutarate->dihydroquercetin+CO2+succinate
Inputs: eriodictyol + O2 + 2OG
Outputs: dihydroquercetin + CO2 + SUCCA
Location: cytosol
Enzyme or catalyst: CCACVL1_26031, flavanone 3-dioxygenase activity (EC 1.14.11.9)
Where:
  2OG = 2-oxoglutarate(2-)
  dihydroquercetin = (+)-taxifolin
  SUCCA = succinate(2-)

Step 2. dihydrokaempferol + NADPH + H+ + O2 -> dihydroquercetin + NADP+ + H2O
Inputs: dihydrokaempferol + NADPH + H+ + O2
Outputs: dihydroquercetin + NADP+ + H2O
Location: cytosol
Enzyme or catalyst: CCACVL1_28838, flavonoid 3'-monooxygenase activity (EC 1.14.14.82)

Members (2): CCACVL1_26031, CCACVL1_28838

These steps make up the pathway: Leucodelphinidin biosynthesis
Plant Reactome R-CCP-1119322; GO: obsolete leucoanthocyanidin biosynthetic process (GO:0051557)

Part of: Secondary metabolism